Organism: Citrobacter youngae ATCC 29220
Category: Metabolite Pathway / Metabolic
Propagated by homology from SMP0002120

## Compounds and other labels in the diagram
a [2-oxoglutarate dehydrogenase E2 protein] N6-dihydrolipoyl-L-lysine; a [2-oxoglutarate dehydrogenase E2 protein] N6-lipoyl-L-lysine; a [2-oxoglutarate dehydrogenase E2 protein] N6-S-succinyldihydrolipoyl-L-lysine; Carbon dioxide; Coenzyme A; Disulfide ; Hydrogen Ion; NAD; NADH; Oxoglutaric acid; Succinyl-CoA

## Description
2-oxoglutarate dehydrogenase complex is consisted of oxoglutarate decarboxylase, dihydrolipoyl succinyltransferase and dihydrolipoyl dehydrogenase), which is a rate-limiting enzyme of the citric acid cycle (TCA cycle) in prokaryote. The reaction that catalyzed by 2-oxoglutarate dehydrogenase complex can be generalized as 2-oxoglutarate + coenzyme A + NAD+ → succinyl-CoA + CO2 + NADH. During the OGDHC reaction cycle, 2-oxoglutarate is bound and decarboxylated by E1(o), a thiamin-diphosphate cofactor containing enzyme. The succinyl group is transferred to the lipoyl domain of E2(o) where it is carried to the active site and transferred to coenzyme A, forming succinyl-CoA. During this transfer the lipoyl group is reduced to dihydrolipoyl. The succinyl-CoA is released and the lipoyl domain of E2(o) is oxidized by E3 via transfer of protons to NAD, forming NADH and regenerating the lipoyl group back to lipoyllysine for another cycle. Under aerobic growth conditions the OGDHC not only catalyzes a key reaction in the TCA cycle, it also provides succinyl-CoA for methionine and lysine biosynthesis, the latter pathway also leading to peptidoglycan biosynthesis. The synthesis of the OGDHC is repressed by anaerobiosis and is also subject to glucose repression. It is induced by aerobic growth on acetate. (EcoCyc)

Pathway: 2-Oxoglutarate Decarboxylation to Succinyl-CoA (SMP0331084, PW336781)